A KEGG organism pathway
Organism: Thermococcus sp. 2319x1 (Prokaryotes > Archaea > Methanobacteriota > Thermococcus)
Derived from the reference map by orthology, which does not show that the pathway is active here.

Reactions:
- D-Ribose 5-phosphate + D-Glyceraldehyde 3-phosphate + L-Glutamine => Pyridoxal phosphate. D-Ribose 5-phosphate + D-Glyceraldehyde 3-phosphate + L-Glutamine <=> Pyridoxal phosphate + L-Glutamate + 3 H2O + Orthophosphate (R10089, EC 4.3.3.6). Catalysed by pyridoxal 5'-phosphate synthase pdxS subunit: ADU37_CDS22260; pyridoxal 5'-phosphate synthase pdxT subunit: ADU37_CDS22250.
- O-Phospho-4-hydroxy-L-threonine => 4-Hydroxy-L-threonine. O-Phospho-4-hydroxy-L-threonine + H2O <=> 4-Hydroxy-L-threonine + Orthophosphate (R05086, EC 4.2.3.1). Catalysed by threonine synthase: ADU37_CDS03270, ADU37_CDS07580, ADU37_CDS10380, ADU37_CDS10430.

The pathway described above: Vitamin B6 metabolism - Thermococcus sp. 2319x1
KEGG pathway thv00750
Class: Metabolism > Metabolism of cofactors and vitamins

Modules complete in this genome:
- Pyridoxal phosphate biosynthesis, R5P + glyceraldehyde-3P + glutamine => pyridoxal-P (M00916)
